Organism: Jiangella mangrovi. Proteins placed by automatic annotation (unreviewed entries).

Sub-pathway: CDP-diacylglycerol from sn-glycerol 3-phosphate
Step 3 of 3: phosphatidate cytidylyltransferase (EC 2.7.7.41). Genes: HD601_004496 (A0A7W9GUI3)
  a 1,2-diacyl-sn-glycero-3-phosphate + CTP + H(+) = a CDP-1,2-diacyl-sn-glycerol + diphosphate [RHEA:16229]

Pathway: CDP-diacylglycerol biosynthesis (phospholipid metabolism) in Jiangella mangrovi.
